1,6-anhydro-N-acetylmuramate degradation in Mannheimia granulomatis

Class: Amino-sugar metabolism. Proteins placed by automatic annotation (unreviewed entries).

Member: anhydro-N-acetylmuramic acid kinase (EC 2.7.1.170). Genes: anmK (AK33_08420, A0A011P6N3)
  1,6-anhydro-N-acetyl-beta-muramate + ATP + H2O = N-acetyl-D-muramate 6-phosphate + ADP + H(+) [RHEA:24952]
Member: N-acetylmuramic acid 6-phosphate etherase (EC 4.2.1.126). Genes: murQ (AK33_08415, A0A011LY35)
  N-acetyl-D-muramate 6-phosphate + H2O = N-acetyl-D-glucosamine 6-phosphate + (R)-lactate [RHEA:26410]
